Organism: Xylophilus rhododendri. Proteins placed by automatic annotation (unreviewed entries).

Member: preQ1 synthase (EC 1.7.1.13). Genes: queF (GT347_08650, A0A857J5E1)
  7-aminomethyl-7-carbaguanine + 2 NADP(+) = 7-cyano-7-carbaguanine + 2 NADPH + 3 H(+) [RHEA:13409]
Member: tRNA-guanosine(34) preQ1 transglycosylase (EC 2.4.2.29). Genes: tgt (GT347_15130, A0A857J7H3)
  7-aminomethyl-7-carbaguanine + guanosine(34) in tRNA = 7-aminomethyl-7-carbaguanosine(34) in tRNA + guanine [RHEA:24104]
Member: S-adenosylmethionine:tRNA ribosyltransferase-isomerase (EC 2.4.99.17). Genes: queA (GT347_15140, A0A857J8U6)
  7-aminomethyl-7-carbaguanosine(34) in tRNA + S-adenosyl-L-methionine = epoxyqueuosine(34) in tRNA + adenine + L-methionine + 2 H(+) [RHEA:32155]
Member: epoxyqueuosine reductase (EC 1.17.99.6). Genes: queG (GT347_04580, A0A857JEP8)
  epoxyqueuosine(34) in tRNA + AH2 = queuosine(34) in tRNA + A + H2O [RHEA:32159]

Pathway: tRNA-queuosine biosynthesis (trna modification) in Xylophilus rhododendri.
